Sulfur metabolism in Thauera aminoaromatica S2
Subsystem of EMBL GEMs Thauera aminoaromatica S2, a genome-scale metabolic model of Thauera aminoaromatica S2. It holds 3 reactions and 3 genes.
The model file names no subsystems; reactions are grouped by the subsystem or pathway that their identifiers have in BiGG, VMH, KEGG or MetaCyc, so a group may be only a fragment of its pathway.

1. Adenosine 5'-phosphosulfate reductase;, EC 1.8.4.10
   Adenosine 5'-phosphosulfate + Reduced thioredoxin => AMP + 2 H+ + Sulfite + Oxidized thioredoxin  (cytosol)
   Genes: WP_004300901.1

2. FMNH2 dependent monooxygenase
   Reduced FMN + O2 + Taurine => Aminoacetaldehyde + FMN + H+ + H2O + Sulfite  (cytosol)
   Genes: WP_004302315.1

3. Aminoacetaldehyde oxidation
   Aminoacetaldehyde + H2O + NAD+ => Glycine + 2 H+ + NADH  (cytosol)
   Genes: WP_004305670.1

Genes: WP_004305670.1, WP_004300901.1, WP_004302315.1